Organism: Ornithinimicrobium humiphilum. Proteins placed by automatic annotation (unreviewed entries).

Member: UDP-glucose 4-epimerase (EC 5.1.3.2). Genes: FB476_0241 (A0A543KJZ3)
  UDP-alpha-D-glucose = UDP-alpha-D-galactose [RHEA:22168]

Pathway: galactose metabolism (carbohydrate metabolism) in Ornithinimicrobium humiphilum.
